Murein Recycling in Ectothiorhodosinus mongolicus M9
Subsystem of EMBL GEMs Ectothiorhodosinus mongolicus M9, a genome-scale metabolic model of Ectothiorhodosinus mongolicus M9. It holds 27 reactions and 17 genes.
The model file names no subsystems; reactions are grouped by the subsystem or pathway that their identifiers have in BiGG, VMH, KEGG or MetaCyc, so a group may be only a fragment of its pathway.

reaction | equation | compartment | EC | gene rule | PMID
Murein D,D-endopeptidase (murein5px4p) (periplasm) | H2O + Two disacharide linked murein units, pentapeptide crosslinked tetrapeptide (A2pm->D-ala) (middle of chain) → Two linked disacharide pentapeptide and tetrapeptide murein units (uncrosslinked, middle of chain) | periplasm | - | WP_084178623.1 | -
Murein D,D-endopeptidase (murein4px4px4p) (periplasm) | H2O + Three disacharide linked murein units (tetrapeptide crosslinked tetrapeptide (A2pm->D-ala) & tetrapeptide corsslinked tetrapeptide (A2pm->D-ala)) (middle of chain) → Three disacharide linked murein units (tetrapeptide crosslinked tetrapeptide (A2pm->D-ala), one uncrosslinked tetrapaptide) (middle of chain) | periplasm | - | WP_084178623.1 | -
Murein lytic transglycosylase (murein4px4p4p) (periplasm) | Three disacharide linked murein units (tetrapeptide crosslinked tetrapeptide (A2pm->D-ala), one uncrosslinked tetrapaptide) (middle of chain) → N-Acetyl-D-glucosamine(anhydrous)N-Acetylmuramyl-tetrapeptide + Two disacharide linked murein units, tetrapeptide corsslinked tetrapeptide (A2pm->D-ala) (middle of chain) | periplasm | - | WP_076754563.1 or WP_076754717.1 or WP_076755333.1 or WP_076755962.1 | -
N-Acetyl-D-glucosamine(anhydrous)N-Acetylmuramyl-tetrapeptide amidase (periplasm) | N-Acetyl-D-glucosamine(anhydrous)N-Acetylmuramyl-tetrapeptide + H2O → L-alanine-D-glutamate-meso-2,6-diaminoheptanedioate-D-alanine + N-Acetyl-D-glucosamine(anhydrous)N-Acetylmuramic acid | periplasm | - | WP_076756030.1 | -
Tetrapeptide L,D-carboxypeptidase (periplasm) | L-alanine-D-glutamate-meso-2,6-diaminoheptanedioate-D-alanine + H2O → L-alanine-D-glutamate-meso-2,6-diaminoheptanedioate + D-Alanine | periplasm | - | - | -
Tripeptide (LalaDgluMdap) transport via ABC system (periplasm) | ATP [cytosol] + H2O [cytosol] + L-alanine-D-glutamate-meso-2,6-diaminoheptanedioate [periplasm] → L-alanine-D-glutamate-meso-2,6-diaminoheptanedioate [cytosol] + ADP [cytosol] + H+ [cytosol] + Phosphate [cytosol] | several | - | - | -
UDP-N-acetylmuramate:L-alanyl-gamma-D-glutamyl-meso-diaminopimelate ligase | L-alanine-D-glutamate-meso-2,6-diaminoheptanedioate + ATP + UDP-N-acetylmuramate → ADP + H+ + Phosphate + UDP-N-acetylmuramoyl-L-alanyl-D-gamma-glutamyl-meso-2,6-diaminopimelate | cytosol | - | WP_076754485.1 | -
GlcNAc-anhMurNAc transport in via proton symport (periplasm) | N-Acetyl-D-glucosamine(anhydrous)N-Acetylmuramic acid [periplasm] + H+ [periplasm] → N-Acetyl-D-glucosamine(anhydrous)N-Acetylmuramic acid [cytosol] + H+ [cytosol] | several | - | WP_076754299.1 | -
N-Acetyl-D-glucosamine(anhydrous)N-Acetylmuramyl beta -1,4-N-acetylglucosaminidase | N-Acetyl-D-glucosamine(anhydrous)N-Acetylmuramic acid + H2O → N-Acetyl-D-glucosamine + 1,6-anhydrous-N-Acetylmuramate | cytosol | - | WP_076754056.1 | -
N-acetylglucosamine kinase | N-Acetyl-D-glucosamine + ATP → N-Acetyl-D-glucosamine 6-phosphate + ADP + H+ | cytosol | 2.7.1.59 | - | -
1,6-anhydrous-N-Acetylmuramate kinase | 1,6-anhydrous-N-Acetylmuramate + ATP + H2O → N-acetylmuramate 6-phosphate + ADP + H+ | cytosol | - | WP_076755858.1 | -
GlcNAc-anhMurNAc tetrapeptide transport in via proton symport (periplasm) | N-Acetyl-D-glucosamine(anhydrous)N-Acetylmuramyl-tetrapeptide [periplasm] + H+ [periplasm] → N-Acetyl-D-glucosamine(anhydrous)N-Acetylmuramyl-tetrapeptide [cytosol] + H+ [cytosol] | several | - | WP_076754299.1 | -
N-Acetyl-D-glucosamine(anhydrous)N-Acetylmuramyl-tetrapeptide amidase | N-Acetyl-D-glucosamine(anhydrous)N-Acetylmuramyl-tetrapeptide + H2O → L-alanine-D-glutamate-meso-2,6-diaminoheptanedioate-D-alanine + N-Acetyl-D-glucosamine(anhydrous)N-Acetylmuramic acid | cytosol | - | WP_076755737.1 | -
UDP-N-acetylmuramate:L-alanyl-gamma-D-glutamyl-meso-diaminopimelate-D-alanine ligase | L-alanine-D-glutamate-meso-2,6-diaminoheptanedioate-D-alanine + ATP + UDP-N-acetylmuramate → ADP + H+ + Phosphate + UDP-N-acetylmuramoyl-L-alanyl-D-gamma-glutamyl-meso-2,6-diaminopimelate-D-alanine | cytosol | - | WP_076754485.1 | -
UDP-N-acetylmuramoyl-L-alanyl-D-gamma-glutamyl-meso-2,6-diaminopimelate-D-alanine L,D-carboxypeptidase | H2O + UDP-N-acetylmuramoyl-L-alanyl-D-gamma-glutamyl-meso-2,6-diaminopimelate-D-alanine → D-Alanine + UDP-N-acetylmuramoyl-L-alanyl-D-gamma-glutamyl-meso-2,6-diaminopimelate | cytosol | - | - | -
N-Acetyl-D-glucosamine(anhydrous)N-Acetylmuramyl-tetrapeptide beta -1,4-N-acetylglucosaminidase | N-Acetyl-D-glucosamine(anhydrous)N-Acetylmuramyl-tetrapeptide + H2O → N-Acetyl-D-glucosamine + 1,6-anhydrous-N-Acetylmuramyl-tetrapeptide | cytosol | - | WP_076754056.1 | -
Anhydrous-N-Acetylmuramyl-tetrapeptide amidase | 1,6-anhydrous-N-Acetylmuramyl-tetrapeptide + H2O → L-alanine-D-glutamate-meso-2,6-diaminoheptanedioate-D-alanine + 1,6-anhydrous-N-Acetylmuramate | cytosol | - | WP_076755737.1 | -
Murein D,D-endopeptidase (murein4px4p) (periplasm) | H2O + Two disacharide linked murein units, tetrapeptide corsslinked tetrapeptide (A2pm->D-ala) (middle of chain) → Two linked disacharide tetrapeptide murein units (uncrosslinked, middle of chain) | periplasm | - | WP_084178623.1 | -
Murein lytic transglycosylase (murein4p4p) (periplasm) | Two linked disacharide tetrapeptide murein units (uncrosslinked, middle of chain) → 2 N-Acetyl-D-glucosamine(anhydrous)N-Acetylmuramyl-tetrapeptide | periplasm | - | WP_076754563.1 or WP_076754717.1 or WP_076755333.1 or WP_076755962.1 | -
Murein L,D-endopeptidase (murein5px3p) (periplasm) | H2O + Two disacharide linked murein units, pentapeptide corsslinked tripeptide (A2pm->A2pm) (middle of chain) → Two linked disacharide pentapeptide and tripeptide murein units (uncrosslinked, middle of chain) | periplasm | - | WP_076753954.1 or WP_076754024.1 or WP_076755335.1 or WP_084178626.1 or WP_084178644.1 or WP_084178653.1 | -
Murein lytic transglycosylase (murein4p3p) (periplasm) | Two linked disacharide tetrapeptide and tripeptide murein units (uncrosslinked, middle of chain) → N-Acetyl-D-glucosamine(anhydrous)N-Acetylmuramyl-tripeptide + N-Acetyl-D-glucosamine(anhydrous)N-Acetylmuramyl-tetrapeptide | periplasm | - | WP_076754563.1 or WP_076754717.1 or WP_076755333.1 or WP_076755962.1 | -
N-Acetyl-D-glucosamine(anhydrous)N-Acetylmuramyl-tripeptide amidase (periplasm) | N-Acetyl-D-glucosamine(anhydrous)N-Acetylmuramyl-tripeptide + H2O → L-alanine-D-glutamate-meso-2,6-diaminoheptanedioate + N-Acetyl-D-glucosamine(anhydrous)N-Acetylmuramic acid | periplasm | - | WP_076756030.1 | -
GlcNAc-anhMurNAc tripeptide transport in via proton symport (periplasm) | N-Acetyl-D-glucosamine(anhydrous)N-Acetylmuramyl-tripeptide [periplasm] + H+ [periplasm] → N-Acetyl-D-glucosamine(anhydrous)N-Acetylmuramyl-tripeptide [cytosol] + H+ [cytosol] | several | - | WP_076754299.1 | -
N-Acetyl-D-glucosamine(anhydrous)N-Acetylmuramyl-tripeptide amidase | N-Acetyl-D-glucosamine(anhydrous)N-Acetylmuramyl-tripeptide + H2O → L-alanine-D-glutamate-meso-2,6-diaminoheptanedioate + N-Acetyl-D-glucosamine(anhydrous)N-Acetylmuramic acid | cytosol | - | WP_076755737.1 | -
N-Acetyl-D-glucosamine(anhydrous)N-Acetylmuramyl-tripeptide beta -1,4-N-acetylglucosaminidase | N-Acetyl-D-glucosamine(anhydrous)N-Acetylmuramyl-tripeptide + H2O → N-Acetyl-D-glucosamine + 1,6-anhydrous-N-Acetylmuramyl-tripeptide | cytosol | - | WP_076754056.1 | -
Anhydrous-N-Acetylmuramyl-tripeptide amidase | 1,6-anhydrous-N-Acetylmuramyl-tripeptide + H2O → L-alanine-D-glutamate-meso-2,6-diaminoheptanedioate + 1,6-anhydrous-N-Acetylmuramate | cytosol | - | WP_076755737.1 | -
Murein lytic transglycosylase (murein3p3p) (periplasm) | Two linked disacharide tripeptide murein units (uncrosslinked, middle of chain) → 2 N-Acetyl-D-glucosamine(anhydrous)N-Acetylmuramyl-tripeptide | periplasm | - | WP_076754563.1 or WP_076754717.1 or WP_076755333.1 or WP_076755962.1 | -